Nucleotide excision repair - Pseudomonas bijieensis
KEGG pathway pbz03420
Organism: Pseudomonas bijieensis (Prokaryotes > Bacteria > other Gammaproteobacteria > Pseudomonas)
Genes are placed on KEGG's reference pathway by orthology. The organism may not use every step.
Class: Genetic Information Processing > Replication and repair

Nucleotide excision repair (NER) is a mechanism to recognize and repair bulky DNA damage caused by compounds, environmental carcinogens, and exposure to UV-light. In humans hereditary defects in the NER pathway are linked to at least three diseases: xeroderma pigmentosum (XP), Cockayne syndrome (CS), and trichothiodystrophy (TTD). The repair of damaged DNA involves at least 30 polypeptides within two different sub-pathways of NER known as transcription-coupled repair (TCR-NER) and global genome repair (GGR-NER). TCR refers to the expedited repair of lesions located in the actively transcribed strand of genes by RNA polymerase II (RNAP II). In GGR-NER the first step of damage recognition involves XPC-hHR23B complex together with XPE complex (in prokaryotes, uvrAB complex). The following steps of GGR-NER and TCR-NER are similar.

Genes:
- mfd (GN234_08745): transcription-repair coupling factor [K03723; EC 5.6.2.4]
- GN234_01980: excinuclease ABC subunit UvrA [K03701]
- uvrA (GN234_21535): excinuclease ABC subunit UvrA [K03701]
- uvrB (GN234_27830): excinuclease ABC subunit B [K03702]
- uvrC (GN234_07165): excinuclease ABC subunit UvrC [K03703]
- uvrD (GN234_17830): DNA helicase II [K03657; EC 5.6.2.4]
- polA (GN234_18170): DNA polymerase I [K02335; EC 2.7.7.7]
- ligA (GN234_09025): NAD-dependent DNA ligase LigA [K01972; EC 6.5.1.2]
- ligB (GN234_20430): NAD-dependent DNA ligase LigB [K01972; EC 6.5.1.2]
- GN234_03465: ATP-dependent DNA helicase [K10844; EC 5.6.2.3]
